Organism: Flavobacterium rhamnosiphilum. Proteins placed by automatic annotation (unreviewed entries).

Sub-pathway: D-alanine from L-alanine
Step 1 of 1: alanine racemase (EC 5.1.1.1). Genes: E0I26_06155 (A0A4R5FB63)
  L-alanine = D-alanine [RHEA:20249]

Pathway: D-alanine biosynthesis (amino-acid biosynthesis) in Flavobacterium rhamnosiphilum.
